DTTP biosynthesis in Paracidovorax konjaci

Class: Pyrimidine metabolism. Proteins placed by automatic annotation (unreviewed entries).

Member: thymidylate synthase (EC 2.1.1.45). Genes: thyA (SAMN04489710_111143, A0A1I1X0Q6)
  dUMP + (6R)-5,10-methylene-5,6,7,8-tetrahydrofolate = 7,8-dihydrofolate + dTMP [RHEA:12104]
